Glycerolipid metabolism in Mastacembelus armatus (part 1 of 2)

Class: Lipid metabolism. Proteins placed by automatic annotation (unreviewed entries).

Member: diacylglycerol kinase (ATP) (EC 2.7.1.107). Genes: ENSMAMG00000018290.2 (A0A3Q3MIB8), ENSMAMG00000011016.2 (A0A3Q3S2Z7), ENSMAMG00000017529.2 (A0A7N8WK58), ENSMAMG00000013592.2 (A0A7N8WWD8), ENSMAMG00000006010.2 (A0A7N8Y2N5)
  a 1,2-diacyl-sn-glycerol + ATP = a 1,2-diacyl-sn-glycero-3-phosphate + ADP + H(+) [RHEA:10272]
  1,2-di-(9Z-octadecenoyl)-sn-glycerol + ATP = 1,2-di-(9Z-octadecenoyl)-sn-glycero-3-phosphate + ADP + H(+) [RHEA:40327]
Member: diacylglycerol kinase (ATP) (EC 2.7.1.107); ceramide kinase (EC 2.7.1.138); acylglycerol kinase (EC 2.7.1.94). Genes: ENSMAMG00000000631.2 (A0A7N8Y3F8)
  a 1,2-diacyl-sn-glycerol + ATP = a 1,2-diacyl-sn-glycero-3-phosphate + ADP + H(+) [RHEA:10272]
  1,2-di-(9Z-octadecenoyl)-sn-glycerol + ATP = 1,2-di-(9Z-octadecenoyl)-sn-glycero-3-phosphate + ADP + H(+) [RHEA:40327]
  an N-acylsphing-4-enine + ATP = an N-acylsphing-4-enine 1-phosphate + ADP + H(+) [RHEA:17929]
  1-hexadecanoyl-sn-glycerol + ATP = 1-hexadecanoyl-sn-glycero-3-phosphate + ADP + H(+) [RHEA:43308]
  N-(hexanoyl)sphing-4-enine + ATP = N-hexanoylsphing-4-enine 1-phosphate + ADP + H(+) [RHEA:43312]
  2-(5Z,8Z,11Z,14Z-eicosatetraenoyl)-glycerol + ATP = 2-(5Z,8Z,11Z,14Z-eicosatetraenoyl)-sn-glycero-3-phosphate + ADP + H(+) [RHEA:43316]
  1-(9Z-octadecenoyl)-sn-glycerol + ATP = 1-(9Z-octadecenoyl)-sn-glycero-3-phosphate + ADP + H(+) [RHEA:41079]
  a monoacylglycerol + ATP = a monoacyl-sn-glycero-3-phosphate + ADP + H(+) [RHEA:19293]
  a 1-acyl-sn-glycerol + ATP = a 1-acyl-sn-glycero-3-phosphate + ADP + H(+) [RHEA:33747]
  1-(5Z,8Z,11Z,14Z-eicosatetraenoyl)-sn-glycerol + ATP = 1-(5Z,8Z,11Z,14Z-eicosatetraenoyl)-sn-glycero-3-phosphate + ADP + H(+) [RHEA:43328]
  a 2-acylglycerol + ATP = a 2-acyl-sn-glycerol 3-phosphate + ADP + H(+) [RHEA:39847]
Member: diacylglycerol kinase (ATP) (EC 2.7.1.107); acylglycerol kinase (EC 2.7.1.94); ceramide kinase (EC 2.7.1.138). Genes: ENSMAMG00000000631.2 (A0A7N8XBB7)
  a 1,2-diacyl-sn-glycerol + ATP = a 1,2-diacyl-sn-glycero-3-phosphate + ADP + H(+) [RHEA:10272]
  1,2-di-(9Z-octadecenoyl)-sn-glycerol + ATP = 1,2-di-(9Z-octadecenoyl)-sn-glycero-3-phosphate + ADP + H(+) [RHEA:40327]
  a 1-acyl-sn-glycerol + ATP = a 1-acyl-sn-glycero-3-phosphate + ADP + H(+) [RHEA:33747]
  1-(5Z,8Z,11Z,14Z-eicosatetraenoyl)-sn-glycerol + ATP = 1-(5Z,8Z,11Z,14Z-eicosatetraenoyl)-sn-glycero-3-phosphate + ADP + H(+) [RHEA:43328]
  a monoacylglycerol + ATP = a monoacyl-sn-glycero-3-phosphate + ADP + H(+) [RHEA:19293]
  a 2-acylglycerol + ATP = a 2-acyl-sn-glycerol 3-phosphate + ADP + H(+) [RHEA:39847]
  an N-acylsphing-4-enine + ATP = an N-acylsphing-4-enine 1-phosphate + ADP + H(+) [RHEA:17929]
  1-hexadecanoyl-sn-glycerol + ATP = 1-hexadecanoyl-sn-glycero-3-phosphate + ADP + H(+) [RHEA:43308]
  N-(hexanoyl)sphing-4-enine + ATP = N-hexanoylsphing-4-enine 1-phosphate + ADP + H(+) [RHEA:43312]
  2-(5Z,8Z,11Z,14Z-eicosatetraenoyl)-glycerol + ATP = 2-(5Z,8Z,11Z,14Z-eicosatetraenoyl)-sn-glycero-3-phosphate + ADP + H(+) [RHEA:43316]
  1-(9Z-octadecenoyl)-sn-glycerol + ATP = 1-(9Z-octadecenoyl)-sn-glycero-3-phosphate + ADP + H(+) [RHEA:41079]
Member: diacylglycerol kinase (ATP) (EC 2.7.1.107); ceramide kinase (EC 2.7.1.138); acylglycerol kinase (EC 2.7.1.94). Genes: ENSMAMG00000000631.2 (A0A3Q3KKE9)
  a 1,2-diacyl-sn-glycerol + ATP = a 1,2-diacyl-sn-glycero-3-phosphate + ADP + H(+) [RHEA:10272]
  1,2-di-(9Z-octadecenoyl)-sn-glycerol + ATP = 1,2-di-(9Z-octadecenoyl)-sn-glycero-3-phosphate + ADP + H(+) [RHEA:40327]
  a 1-acyl-sn-glycerol + ATP = a 1-acyl-sn-glycero-3-phosphate + ADP + H(+) [RHEA:33747]
  1-(5Z,8Z,11Z,14Z-eicosatetraenoyl)-sn-glycerol + ATP = 1-(5Z,8Z,11Z,14Z-eicosatetraenoyl)-sn-glycero-3-phosphate + ADP + H(+) [RHEA:43328]
  1-(9Z-octadecenoyl)-sn-glycerol + ATP = 1-(9Z-octadecenoyl)-sn-glycero-3-phosphate + ADP + H(+) [RHEA:41079]
  an N-acylsphing-4-enine + ATP = an N-acylsphing-4-enine 1-phosphate + ADP + H(+) [RHEA:17929]
  a 2-acylglycerol + ATP = a 2-acyl-sn-glycerol 3-phosphate + ADP + H(+) [RHEA:39847]
  1-hexadecanoyl-sn-glycerol + ATP = 1-hexadecanoyl-sn-glycero-3-phosphate + ADP + H(+) [RHEA:43308]
  N-(hexanoyl)sphing-4-enine + ATP = N-hexanoylsphing-4-enine 1-phosphate + ADP + H(+) [RHEA:43312]
  2-(5Z,8Z,11Z,14Z-eicosatetraenoyl)-glycerol + ATP = 2-(5Z,8Z,11Z,14Z-eicosatetraenoyl)-sn-glycero-3-phosphate + ADP + H(+) [RHEA:43316]
  a monoacylglycerol + ATP = a monoacyl-sn-glycero-3-phosphate + ADP + H(+) [RHEA:19293]
Member: diacylglycerol kinase (ATP) (EC 2.7.1.107); acylglycerol kinase (EC 2.7.1.94); ceramide kinase (EC 2.7.1.138). Genes: ENSMAMG00000000631.2 (A0A3Q3KI54)
  a 1,2-diacyl-sn-glycerol + ATP = a 1,2-diacyl-sn-glycero-3-phosphate + ADP + H(+) [RHEA:10272]
  1,2-di-(9Z-octadecenoyl)-sn-glycerol + ATP = 1,2-di-(9Z-octadecenoyl)-sn-glycero-3-phosphate + ADP + H(+) [RHEA:40327]
  a 2-acylglycerol + ATP = a 2-acyl-sn-glycerol 3-phosphate + ADP + H(+) [RHEA:39847]
  1-(9Z-octadecenoyl)-sn-glycerol + ATP = 1-(9Z-octadecenoyl)-sn-glycero-3-phosphate + ADP + H(+) [RHEA:41079]
  a 1-acyl-sn-glycerol + ATP = a 1-acyl-sn-glycero-3-phosphate + ADP + H(+) [RHEA:33747]
  1-(5Z,8Z,11Z,14Z-eicosatetraenoyl)-sn-glycerol + ATP = 1-(5Z,8Z,11Z,14Z-eicosatetraenoyl)-sn-glycero-3-phosphate + ADP + H(+) [RHEA:43328]
  1-hexadecanoyl-sn-glycerol + ATP = 1-hexadecanoyl-sn-glycero-3-phosphate + ADP + H(+) [RHEA:43308]
  N-(hexanoyl)sphing-4-enine + ATP = N-hexanoylsphing-4-enine 1-phosphate + ADP + H(+) [RHEA:43312]
  2-(5Z,8Z,11Z,14Z-eicosatetraenoyl)-glycerol + ATP = 2-(5Z,8Z,11Z,14Z-eicosatetraenoyl)-sn-glycero-3-phosphate + ADP + H(+) [RHEA:43316]
  a monoacylglycerol + ATP = a monoacyl-sn-glycero-3-phosphate + ADP + H(+) [RHEA:19293]
  an N-acylsphing-4-enine + ATP = an N-acylsphing-4-enine 1-phosphate + ADP + H(+) [RHEA:17929]
Member: diacylglycerol kinase (ATP) (EC 2.7.1.107). Genes: ENSMAMG00000015557.2 (A0A3Q3M7T4), ENSMAMG00000017529.2 (A0A3Q3MM60)
  a 1,2-diacyl-sn-glycerol + ATP = a 1,2-diacyl-sn-glycero-3-phosphate + ADP + H(+) [RHEA:10272]
  1,2-di-(9Z-octadecenoyl)-sn-glycerol + ATP = 1,2-di-(9Z-octadecenoyl)-sn-glycero-3-phosphate + ADP + H(+) [RHEA:40327]
  1-octadecanoyl-2-(5Z,8Z,11Z,14Z-eicosatetraenoyl)-sn-glycerol + ATP = 1-octadecanoyl-2-(5Z,8Z,11Z,14Z-eicosatetraenoyl)-sn-glycero-3-phosphate + ADP + H(+) [RHEA:40323]
Member: diacylglycerol kinase (ATP) (EC 2.7.1.107). Genes: ENSMAMG00000002357.2 (A0A3Q3KQI3), ENSMAMG00000006022.2 (A0A3Q3LHS2), ENSMAMG00000011673.2 (A0A7N8Y9H0)
  a 1,2-diacyl-sn-glycerol + ATP = a 1,2-diacyl-sn-glycero-3-phosphate + ADP + H(+) [RHEA:10272]
  1,2-di-(9Z-octadecenoyl)-sn-glycerol + ATP = 1,2-di-(9Z-octadecenoyl)-sn-glycero-3-phosphate + ADP + H(+) [RHEA:40327]
  1-octadecanoyl-2-(5Z,8Z,11Z,14Z-eicosatetraenoyl)-sn-glycerol + ATP = 1-octadecanoyl-2-(5Z,8Z,11Z,14Z-eicosatetraenoyl)-sn-glycero-3-phosphate + ADP + H(+) [RHEA:40323]
  1,2-didecanoyl-sn-glycerol + ATP = 1,2-didecanoyl-sn-glycero-3-phosphate + ADP + H(+) [RHEA:43428]
Member: diacylglycerol kinase (ATP) (EC 2.7.1.107); alkylglycerol kinase (EC 2.7.1.93). Genes: ENSMAMG00000003210.2 (A0A7N8X361)
  a 1,2-diacyl-sn-glycerol + ATP = a 1,2-diacyl-sn-glycero-3-phosphate + ADP + H(+) [RHEA:10272]
  1,2-di-(9Z-octadecenoyl)-sn-glycerol + ATP = 1,2-di-(9Z-octadecenoyl)-sn-glycero-3-phosphate + ADP + H(+) [RHEA:40327]
  1-octadecanoyl-2-(5Z,8Z,11Z,14Z-eicosatetraenoyl)-sn-glycerol + ATP = 1-octadecanoyl-2-(5Z,8Z,11Z,14Z-eicosatetraenoyl)-sn-glycero-3-phosphate + ADP + H(+) [RHEA:40323]
  1,2-didecanoyl-sn-glycerol + ATP = 1,2-didecanoyl-sn-glycero-3-phosphate + ADP + H(+) [RHEA:43428]
  a 1-O-alkyl-sn-glycerol + ATP = a 1-O-alkyl-sn-glycero-3-phosphate + ADP + H(+) [RHEA:16937]
  1-O-hexadecyl-sn-glycerol + ATP = 1-O-hexadecyl-sn-glycero-3-phosphate + ADP + H(+) [RHEA:41672]
  1-O-hexadecyl-2-acetyl-sn-glycerol + ATP = 1-O-hexadecyl-2-acetyl-sn-glycero-3-phosphate + ADP + H(+) [RHEA:41676]
  1-O-alkyl-2-acyl-sn-glycerol + ATP = 1-O-alkyl-2-acyl-sn-glycero-3-phosphate + ADP + H(+) [RHEA:44072]
  1-O-hexadecyl-2-(9Z-octadecenoyl)-sn-glycerol + ATP = 1-O-hexadecyl-2-(9Z-octadecenoyl)-sn-glycero-3-phosphate + ADP + H(+) [RHEA:40407]
  1-O-hexadecyl-2-(5Z,8Z,11Z,14Z-eicosatetraenoyl)-sn-glycerol + ATP = 1-O-hexadecyl-2-(5Z,8Z,11Z,14Z-eicosatetraenoyl)-sn-glycero-3-phosphate + ADP + H(+) [RHEA:40403]
  1-hexadecanoyl-2-(9Z-octadecenoyl)-sn-glycerol + ATP = 1-hexadecanoyl-2-(9Z-octadecenoyl)-sn-glycero-3-phosphate + ADP + H(+) [RHEA:43416]
  1-eicosanoyl-2-(5Z,8Z,11Z,14Z)-eicosatetraenoyl-sn-glycerol + ATP = 1-eicosanoyl-2-(5Z,8Z,11Z,14Z)-eicosatetraenoyl-sn-glycero-3-phosphate + ADP + H(+) [RHEA:40331]
  1,2-di-(5Z,8Z,11Z,14Z)-eicosatetraenoyl-sn-glycerol + ATP = 1,2-di-(5Z,8Z,11Z,14Z)-eicosatetraenoyl-sn-glycero-3-phosphate + ADP + H(+) [RHEA:40351]
  1-hexadecanoyl-2-(5Z,8Z,11Z,14Z-eicosatetraenoyl)-sn-glycerol + ATP = 1-hexadecanoyl-2-(5Z,8Z,11Z,14Z-eicosatetraenoyl)-sn-glycero-3-phosphate + ADP + H(+) [RHEA:40335]
  1,2-ditetradecanoyl-sn-glycerol + ATP = 1,2-ditetradecanoyl-sn-glycero-3-phosphate + ADP + H(+) [RHEA:43444]
  1-octadecanoyl-2-(9Z-octadecenoyl)-sn-glycerol + ATP = 1-octadecanoyl-2-(9Z-octadecenoyl)-sn-glycero-3-phosphate + ADP + H(+) [RHEA:43424]
  1-octadecanoyl-2-(4Z,7Z,10Z,13Z,16Z,19Z-docosahexaenoyl)-sn-glycerol + ATP = 1-octadecanoyl-2-(4Z,7Z,10Z,13Z,16Z,19Z-docosahexaenoyl)-sn-glycero-3-phosphate + ADP + H(+) [RHEA:40359]
  1-(9Z-octadecenoyl)-2-hexadecanoyl-sn-glycerol + ATP = 1-(9Z)-octadecenoyl-2-hexadecanoyl-sn-glycero-3-phosphate + ADP + H(+) [RHEA:43420]
Member: diacylglycerol kinase (ATP) (EC 2.7.1.107); alkylglycerol kinase (EC 2.7.1.93). Genes: ENSMAMG00000003210.2 (A0A3Q3RMF8)
  a 1,2-diacyl-sn-glycerol + ATP = a 1,2-diacyl-sn-glycero-3-phosphate + ADP + H(+) [RHEA:10272]
  1,2-di-(9Z-octadecenoyl)-sn-glycerol + ATP = 1,2-di-(9Z-octadecenoyl)-sn-glycero-3-phosphate + ADP + H(+) [RHEA:40327]
  1-octadecanoyl-2-(5Z,8Z,11Z,14Z-eicosatetraenoyl)-sn-glycerol + ATP = 1-octadecanoyl-2-(5Z,8Z,11Z,14Z-eicosatetraenoyl)-sn-glycero-3-phosphate + ADP + H(+) [RHEA:40323]
  1,2-didecanoyl-sn-glycerol + ATP = 1,2-didecanoyl-sn-glycero-3-phosphate + ADP + H(+) [RHEA:43428]
  a 1-O-alkyl-sn-glycerol + ATP = a 1-O-alkyl-sn-glycero-3-phosphate + ADP + H(+) [RHEA:16937]
  1-O-hexadecyl-sn-glycerol + ATP = 1-O-hexadecyl-sn-glycero-3-phosphate + ADP + H(+) [RHEA:41672]
  1-O-alkyl-2-acyl-sn-glycerol + ATP = 1-O-alkyl-2-acyl-sn-glycero-3-phosphate + ADP + H(+) [RHEA:44072]
  1-O-hexadecyl-2-acetyl-sn-glycerol + ATP = 1-O-hexadecyl-2-acetyl-sn-glycero-3-phosphate + ADP + H(+) [RHEA:41676]
  1-O-hexadecyl-2-(5Z,8Z,11Z,14Z-eicosatetraenoyl)-sn-glycerol + ATP = 1-O-hexadecyl-2-(5Z,8Z,11Z,14Z-eicosatetraenoyl)-sn-glycero-3-phosphate + ADP + H(+) [RHEA:40403]
  1-hexadecanoyl-2-(9Z-octadecenoyl)-sn-glycerol + ATP = 1-hexadecanoyl-2-(9Z-octadecenoyl)-sn-glycero-3-phosphate + ADP + H(+) [RHEA:43416]
  1-O-hexadecyl-2-(9Z-octadecenoyl)-sn-glycerol + ATP = 1-O-hexadecyl-2-(9Z-octadecenoyl)-sn-glycero-3-phosphate + ADP + H(+) [RHEA:40407]
  1-hexadecanoyl-2-(5Z,8Z,11Z,14Z-eicosatetraenoyl)-sn-glycerol + ATP = 1-hexadecanoyl-2-(5Z,8Z,11Z,14Z-eicosatetraenoyl)-sn-glycero-3-phosphate + ADP + H(+) [RHEA:40335]
  1,2-di-(5Z,8Z,11Z,14Z)-eicosatetraenoyl-sn-glycerol + ATP = 1,2-di-(5Z,8Z,11Z,14Z)-eicosatetraenoyl-sn-glycero-3-phosphate + ADP + H(+) [RHEA:40351]
  1-eicosanoyl-2-(5Z,8Z,11Z,14Z)-eicosatetraenoyl-sn-glycerol + ATP = 1-eicosanoyl-2-(5Z,8Z,11Z,14Z)-eicosatetraenoyl-sn-glycero-3-phosphate + ADP + H(+) [RHEA:40331]
  1-octadecanoyl-2-(9Z-octadecenoyl)-sn-glycerol + ATP = 1-octadecanoyl-2-(9Z-octadecenoyl)-sn-glycero-3-phosphate + ADP + H(+) [RHEA:43424]
  1,2-ditetradecanoyl-sn-glycerol + ATP = 1,2-ditetradecanoyl-sn-glycero-3-phosphate + ADP + H(+) [RHEA:43444]
  1-octadecanoyl-2-(4Z,7Z,10Z,13Z,16Z,19Z-docosahexaenoyl)-sn-glycerol + ATP = 1-octadecanoyl-2-(4Z,7Z,10Z,13Z,16Z,19Z-docosahexaenoyl)-sn-glycero-3-phosphate + ADP + H(+) [RHEA:40359]
  1-(9Z-octadecenoyl)-2-hexadecanoyl-sn-glycerol + ATP = 1-(9Z)-octadecenoyl-2-hexadecanoyl-sn-glycero-3-phosphate + ADP + H(+) [RHEA:43420]
Member: diacylglycerol kinase (ATP) (EC 2.7.1.107); alkylglycerol kinase (EC 2.7.1.93). Genes: ENSMAMG00000003210.2 (A0A3Q3KTH1)
  a 1,2-diacyl-sn-glycerol + ATP = a 1,2-diacyl-sn-glycero-3-phosphate + ADP + H(+) [RHEA:10272]
  1,2-di-(9Z-octadecenoyl)-sn-glycerol + ATP = 1,2-di-(9Z-octadecenoyl)-sn-glycero-3-phosphate + ADP + H(+) [RHEA:40327]
  1-octadecanoyl-2-(5Z,8Z,11Z,14Z-eicosatetraenoyl)-sn-glycerol + ATP = 1-octadecanoyl-2-(5Z,8Z,11Z,14Z-eicosatetraenoyl)-sn-glycero-3-phosphate + ADP + H(+) [RHEA:40323]
  1,2-didecanoyl-sn-glycerol + ATP = 1,2-didecanoyl-sn-glycero-3-phosphate + ADP + H(+) [RHEA:43428]
  a 1-O-alkyl-sn-glycerol + ATP = a 1-O-alkyl-sn-glycero-3-phosphate + ADP + H(+) [RHEA:16937]
  1-O-hexadecyl-2-acetyl-sn-glycerol + ATP = 1-O-hexadecyl-2-acetyl-sn-glycero-3-phosphate + ADP + H(+) [RHEA:41676]
  1-O-alkyl-2-acyl-sn-glycerol + ATP = 1-O-alkyl-2-acyl-sn-glycero-3-phosphate + ADP + H(+) [RHEA:44072]
  1-O-hexadecyl-sn-glycerol + ATP = 1-O-hexadecyl-sn-glycero-3-phosphate + ADP + H(+) [RHEA:41672]
  1-O-hexadecyl-2-(5Z,8Z,11Z,14Z-eicosatetraenoyl)-sn-glycerol + ATP = 1-O-hexadecyl-2-(5Z,8Z,11Z,14Z-eicosatetraenoyl)-sn-glycero-3-phosphate + ADP + H(+) [RHEA:40403]
  1-hexadecanoyl-2-(9Z-octadecenoyl)-sn-glycerol + ATP = 1-hexadecanoyl-2-(9Z-octadecenoyl)-sn-glycero-3-phosphate + ADP + H(+) [RHEA:43416]
  1-O-hexadecyl-2-(9Z-octadecenoyl)-sn-glycerol + ATP = 1-O-hexadecyl-2-(9Z-octadecenoyl)-sn-glycero-3-phosphate + ADP + H(+) [RHEA:40407]
  1-hexadecanoyl-2-(5Z,8Z,11Z,14Z-eicosatetraenoyl)-sn-glycerol + ATP = 1-hexadecanoyl-2-(5Z,8Z,11Z,14Z-eicosatetraenoyl)-sn-glycero-3-phosphate + ADP + H(+) [RHEA:40335]
  1-eicosanoyl-2-(5Z,8Z,11Z,14Z)-eicosatetraenoyl-sn-glycerol + ATP = 1-eicosanoyl-2-(5Z,8Z,11Z,14Z)-eicosatetraenoyl-sn-glycero-3-phosphate + ADP + H(+) [RHEA:40331]
  1,2-di-(5Z,8Z,11Z,14Z)-eicosatetraenoyl-sn-glycerol + ATP = 1,2-di-(5Z,8Z,11Z,14Z)-eicosatetraenoyl-sn-glycero-3-phosphate + ADP + H(+) [RHEA:40351]
  1-octadecanoyl-2-(9Z-octadecenoyl)-sn-glycerol + ATP = 1-octadecanoyl-2-(9Z-octadecenoyl)-sn-glycero-3-phosphate + ADP + H(+) [RHEA:43424]
  1-octadecanoyl-2-(4Z,7Z,10Z,13Z,16Z,19Z-docosahexaenoyl)-sn-glycerol + ATP = 1-octadecanoyl-2-(4Z,7Z,10Z,13Z,16Z,19Z-docosahexaenoyl)-sn-glycero-3-phosphate + ADP + H(+) [RHEA:40359]
  1,2-ditetradecanoyl-sn-glycerol + ATP = 1,2-ditetradecanoyl-sn-glycero-3-phosphate + ADP + H(+) [RHEA:43444]
  1-(9Z-octadecenoyl)-2-hexadecanoyl-sn-glycerol + ATP = 1-(9Z)-octadecenoyl-2-hexadecanoyl-sn-glycero-3-phosphate + ADP + H(+) [RHEA:43420]
Member: diacylglycerol kinase (ATP) (EC 2.7.1.107); alkylglycerol kinase (EC 2.7.1.93). Genes: ENSMAMG00000001919.2 (A0A3Q3KP87)
  a 1,2-diacyl-sn-glycerol + ATP = a 1,2-diacyl-sn-glycero-3-phosphate + ADP + H(+) [RHEA:10272]
  1,2-di-(9Z-octadecenoyl)-sn-glycerol + ATP = 1,2-di-(9Z-octadecenoyl)-sn-glycero-3-phosphate + ADP + H(+) [RHEA:40327]
  1-octadecanoyl-2-(5Z,8Z,11Z,14Z-eicosatetraenoyl)-sn-glycerol + ATP = 1-octadecanoyl-2-(5Z,8Z,11Z,14Z-eicosatetraenoyl)-sn-glycero-3-phosphate + ADP + H(+) [RHEA:40323]
  1,2-didecanoyl-sn-glycerol + ATP = 1,2-didecanoyl-sn-glycero-3-phosphate + ADP + H(+) [RHEA:43428]
  a 1-O-alkyl-sn-glycerol + ATP = a 1-O-alkyl-sn-glycero-3-phosphate + ADP + H(+) [RHEA:16937]
  1-O-alkyl-2-acyl-sn-glycerol + ATP = 1-O-alkyl-2-acyl-sn-glycero-3-phosphate + ADP + H(+) [RHEA:44072]
  1-O-hexadecyl-2-acetyl-sn-glycerol + ATP = 1-O-hexadecyl-2-acetyl-sn-glycero-3-phosphate + ADP + H(+) [RHEA:41676]
  1-O-hexadecyl-sn-glycerol + ATP = 1-O-hexadecyl-sn-glycero-3-phosphate + ADP + H(+) [RHEA:41672]
  1-O-hexadecyl-2-(5Z,8Z,11Z,14Z-eicosatetraenoyl)-sn-glycerol + ATP = 1-O-hexadecyl-2-(5Z,8Z,11Z,14Z-eicosatetraenoyl)-sn-glycero-3-phosphate + ADP + H(+) [RHEA:40403]
  1-hexadecanoyl-2-(9Z-octadecenoyl)-sn-glycerol + ATP = 1-hexadecanoyl-2-(9Z-octadecenoyl)-sn-glycero-3-phosphate + ADP + H(+) [RHEA:43416]
  1-O-hexadecyl-2-(9Z-octadecenoyl)-sn-glycerol + ATP = 1-O-hexadecyl-2-(9Z-octadecenoyl)-sn-glycero-3-phosphate + ADP + H(+) [RHEA:40407]
  1,2-dihexadecanoyl-sn-glycerol + ATP = 1,2-dihexadecanoyl-sn-glycero-3-phosphate + ADP + H(+) [RHEA:63324]
  2-(9Z-octadecenoyl)-glycerol + ATP = 2-(9Z-octadecenoyl)-sn-glycero-3-phosphate + ADP + H(+) [RHEA:63328]
Member: diacylglycerol kinase (ATP) (EC 2.7.1.107); alkylglycerol kinase (EC 2.7.1.93). Genes: ENSMAMG00000003210.2 (A0A7N9AM64)
  a 1,2-diacyl-sn-glycerol + ATP = a 1,2-diacyl-sn-glycero-3-phosphate + ADP + H(+) [RHEA:10272]
  1,2-di-(9Z-octadecenoyl)-sn-glycerol + ATP = 1,2-di-(9Z-octadecenoyl)-sn-glycero-3-phosphate + ADP + H(+) [RHEA:40327]
  1-octadecanoyl-2-(5Z,8Z,11Z,14Z-eicosatetraenoyl)-sn-glycerol + ATP = 1-octadecanoyl-2-(5Z,8Z,11Z,14Z-eicosatetraenoyl)-sn-glycero-3-phosphate + ADP + H(+) [RHEA:40323]
  1,2-didecanoyl-sn-glycerol + ATP = 1,2-didecanoyl-sn-glycero-3-phosphate + ADP + H(+) [RHEA:43428]
  1-O-hexadecyl-sn-glycerol + ATP = 1-O-hexadecyl-sn-glycero-3-phosphate + ADP + H(+) [RHEA:41672]
  1-O-hexadecyl-2-acetyl-sn-glycerol + ATP = 1-O-hexadecyl-2-acetyl-sn-glycero-3-phosphate + ADP + H(+) [RHEA:41676]
  a 1-O-alkyl-sn-glycerol + ATP = a 1-O-alkyl-sn-glycero-3-phosphate + ADP + H(+) [RHEA:16937]
  1-O-alkyl-2-acyl-sn-glycerol + ATP = 1-O-alkyl-2-acyl-sn-glycero-3-phosphate + ADP + H(+) [RHEA:44072]
  1-O-hexadecyl-2-(9Z-octadecenoyl)-sn-glycerol + ATP = 1-O-hexadecyl-2-(9Z-octadecenoyl)-sn-glycero-3-phosphate + ADP + H(+) [RHEA:40407]
  1-O-hexadecyl-2-(5Z,8Z,11Z,14Z-eicosatetraenoyl)-sn-glycerol + ATP = 1-O-hexadecyl-2-(5Z,8Z,11Z,14Z-eicosatetraenoyl)-sn-glycero-3-phosphate + ADP + H(+) [RHEA:40403]
  1-hexadecanoyl-2-(9Z-octadecenoyl)-sn-glycerol + ATP = 1-hexadecanoyl-2-(9Z-octadecenoyl)-sn-glycero-3-phosphate + ADP + H(+) [RHEA:43416]
  1,2-di-(5Z,8Z,11Z,14Z)-eicosatetraenoyl-sn-glycerol + ATP = 1,2-di-(5Z,8Z,11Z,14Z)-eicosatetraenoyl-sn-glycero-3-phosphate + ADP + H(+) [RHEA:40351]
  1-eicosanoyl-2-(5Z,8Z,11Z,14Z)-eicosatetraenoyl-sn-glycerol + ATP = 1-eicosanoyl-2-(5Z,8Z,11Z,14Z)-eicosatetraenoyl-sn-glycero-3-phosphate + ADP + H(+) [RHEA:40331]
  1-hexadecanoyl-2-(5Z,8Z,11Z,14Z-eicosatetraenoyl)-sn-glycerol + ATP = 1-hexadecanoyl-2-(5Z,8Z,11Z,14Z-eicosatetraenoyl)-sn-glycero-3-phosphate + ADP + H(+) [RHEA:40335]
  1-octadecanoyl-2-(4Z,7Z,10Z,13Z,16Z,19Z-docosahexaenoyl)-sn-glycerol + ATP = 1-octadecanoyl-2-(4Z,7Z,10Z,13Z,16Z,19Z-docosahexaenoyl)-sn-glycero-3-phosphate + ADP + H(+) [RHEA:40359]
  1-octadecanoyl-2-(9Z-octadecenoyl)-sn-glycerol + ATP = 1-octadecanoyl-2-(9Z-octadecenoyl)-sn-glycero-3-phosphate + ADP + H(+) [RHEA:43424]
  1-(9Z-octadecenoyl)-2-hexadecanoyl-sn-glycerol + ATP = 1-(9Z)-octadecenoyl-2-hexadecanoyl-sn-glycero-3-phosphate + ADP + H(+) [RHEA:43420]
  1,2-ditetradecanoyl-sn-glycerol + ATP = 1,2-ditetradecanoyl-sn-glycero-3-phosphate + ADP + H(+) [RHEA:43444]
Member: diacylglycerol kinase (ATP) (EC 2.7.1.107); alkylglycerol kinase (EC 2.7.1.93). Genes: ENSMAMG00000001919.2 (A0A7N8XSJ4)
  a 1,2-diacyl-sn-glycerol + ATP = a 1,2-diacyl-sn-glycero-3-phosphate + ADP + H(+) [RHEA:10272]
  1,2-di-(9Z-octadecenoyl)-sn-glycerol + ATP = 1,2-di-(9Z-octadecenoyl)-sn-glycero-3-phosphate + ADP + H(+) [RHEA:40327]
  1-octadecanoyl-2-(5Z,8Z,11Z,14Z-eicosatetraenoyl)-sn-glycerol + ATP = 1-octadecanoyl-2-(5Z,8Z,11Z,14Z-eicosatetraenoyl)-sn-glycero-3-phosphate + ADP + H(+) [RHEA:40323]
  1,2-didecanoyl-sn-glycerol + ATP = 1,2-didecanoyl-sn-glycero-3-phosphate + ADP + H(+) [RHEA:43428]
  1-O-hexadecyl-sn-glycerol + ATP = 1-O-hexadecyl-sn-glycero-3-phosphate + ADP + H(+) [RHEA:41672]
  1-O-hexadecyl-2-acetyl-sn-glycerol + ATP = 1-O-hexadecyl-2-acetyl-sn-glycero-3-phosphate + ADP + H(+) [RHEA:41676]
  1-O-alkyl-2-acyl-sn-glycerol + ATP = 1-O-alkyl-2-acyl-sn-glycero-3-phosphate + ADP + H(+) [RHEA:44072]
  a 1-O-alkyl-sn-glycerol + ATP = a 1-O-alkyl-sn-glycero-3-phosphate + ADP + H(+) [RHEA:16937]
  1-O-hexadecyl-2-(9Z-octadecenoyl)-sn-glycerol + ATP = 1-O-hexadecyl-2-(9Z-octadecenoyl)-sn-glycero-3-phosphate + ADP + H(+) [RHEA:40407]
  1-O-hexadecyl-2-(5Z,8Z,11Z,14Z-eicosatetraenoyl)-sn-glycerol + ATP = 1-O-hexadecyl-2-(5Z,8Z,11Z,14Z-eicosatetraenoyl)-sn-glycero-3-phosphate + ADP + H(+) [RHEA:40403]
  1-hexadecanoyl-2-(9Z-octadecenoyl)-sn-glycerol + ATP = 1-hexadecanoyl-2-(9Z-octadecenoyl)-sn-glycero-3-phosphate + ADP + H(+) [RHEA:43416]
  1,2-dihexadecanoyl-sn-glycerol + ATP = 1,2-dihexadecanoyl-sn-glycero-3-phosphate + ADP + H(+) [RHEA:63324]
  2-(9Z-octadecenoyl)-glycerol + ATP = 2-(9Z-octadecenoyl)-sn-glycero-3-phosphate + ADP + H(+) [RHEA:63328]
Member: diacylglycerol kinase (ATP) (EC 2.7.1.107); alkylglycerol kinase (EC 2.7.1.93). Genes: ENSMAMG00000001919.2 (A0A3Q3KZ81)
  a 1,2-diacyl-sn-glycerol + ATP = a 1,2-diacyl-sn-glycero-3-phosphate + ADP + H(+) [RHEA:10272]
  1,2-di-(9Z-octadecenoyl)-sn-glycerol + ATP = 1,2-di-(9Z-octadecenoyl)-sn-glycero-3-phosphate + ADP + H(+) [RHEA:40327]
  1-octadecanoyl-2-(5Z,8Z,11Z,14Z-eicosatetraenoyl)-sn-glycerol + ATP = 1-octadecanoyl-2-(5Z,8Z,11Z,14Z-eicosatetraenoyl)-sn-glycero-3-phosphate + ADP + H(+) [RHEA:40323]
  1,2-didecanoyl-sn-glycerol + ATP = 1,2-didecanoyl-sn-glycero-3-phosphate + ADP + H(+) [RHEA:43428]
  1-O-hexadecyl-sn-glycerol + ATP = 1-O-hexadecyl-sn-glycero-3-phosphate + ADP + H(+) [RHEA:41672]
  1-O-hexadecyl-2-acetyl-sn-glycerol + ATP = 1-O-hexadecyl-2-acetyl-sn-glycero-3-phosphate + ADP + H(+) [RHEA:41676]
  1-O-alkyl-2-acyl-sn-glycerol + ATP = 1-O-alkyl-2-acyl-sn-glycero-3-phosphate + ADP + H(+) [RHEA:44072]
  a 1-O-alkyl-sn-glycerol + ATP = a 1-O-alkyl-sn-glycero-3-phosphate + ADP + H(+) [RHEA:16937]
  1-O-hexadecyl-2-(9Z-octadecenoyl)-sn-glycerol + ATP = 1-O-hexadecyl-2-(9Z-octadecenoyl)-sn-glycero-3-phosphate + ADP + H(+) [RHEA:40407]
  1-O-hexadecyl-2-(5Z,8Z,11Z,14Z-eicosatetraenoyl)-sn-glycerol + ATP = 1-O-hexadecyl-2-(5Z,8Z,11Z,14Z-eicosatetraenoyl)-sn-glycero-3-phosphate + ADP + H(+) [RHEA:40403]
  1-hexadecanoyl-2-(9Z-octadecenoyl)-sn-glycerol + ATP = 1-hexadecanoyl-2-(9Z-octadecenoyl)-sn-glycero-3-phosphate + ADP + H(+) [RHEA:43416]
  2-(9Z-octadecenoyl)-glycerol + ATP = 2-(9Z-octadecenoyl)-sn-glycero-3-phosphate + ADP + H(+) [RHEA:63328]
  1,2-dihexadecanoyl-sn-glycerol + ATP = 1,2-dihexadecanoyl-sn-glycero-3-phosphate + ADP + H(+) [RHEA:63324]
Member: diacylglycerol kinase (ATP) (EC 2.7.1.107); alkylglycerol kinase (EC 2.7.1.93). Genes: ENSMAMG00000003210.2 (A0A3Q3RM82)
  a 1,2-diacyl-sn-glycerol + ATP = a 1,2-diacyl-sn-glycero-3-phosphate + ADP + H(+) [RHEA:10272]
  1,2-di-(9Z-octadecenoyl)-sn-glycerol + ATP = 1,2-di-(9Z-octadecenoyl)-sn-glycero-3-phosphate + ADP + H(+) [RHEA:40327]
  1-octadecanoyl-2-(5Z,8Z,11Z,14Z-eicosatetraenoyl)-sn-glycerol + ATP = 1-octadecanoyl-2-(5Z,8Z,11Z,14Z-eicosatetraenoyl)-sn-glycero-3-phosphate + ADP + H(+) [RHEA:40323]
  1,2-didecanoyl-sn-glycerol + ATP = 1,2-didecanoyl-sn-glycero-3-phosphate + ADP + H(+) [RHEA:43428]
  1-O-hexadecyl-2-acetyl-sn-glycerol + ATP = 1-O-hexadecyl-2-acetyl-sn-glycero-3-phosphate + ADP + H(+) [RHEA:41676]
  1-O-hexadecyl-sn-glycerol + ATP = 1-O-hexadecyl-sn-glycero-3-phosphate + ADP + H(+) [RHEA:41672]
  a 1-O-alkyl-sn-glycerol + ATP = a 1-O-alkyl-sn-glycero-3-phosphate + ADP + H(+) [RHEA:16937]
  1-O-alkyl-2-acyl-sn-glycerol + ATP = 1-O-alkyl-2-acyl-sn-glycero-3-phosphate + ADP + H(+) [RHEA:44072]
  1-O-hexadecyl-2-(9Z-octadecenoyl)-sn-glycerol + ATP = 1-O-hexadecyl-2-(9Z-octadecenoyl)-sn-glycero-3-phosphate + ADP + H(+) [RHEA:40407]
  1-O-hexadecyl-2-(5Z,8Z,11Z,14Z-eicosatetraenoyl)-sn-glycerol + ATP = 1-O-hexadecyl-2-(5Z,8Z,11Z,14Z-eicosatetraenoyl)-sn-glycero-3-phosphate + ADP + H(+) [RHEA:40403]
  1-hexadecanoyl-2-(9Z-octadecenoyl)-sn-glycerol + ATP = 1-hexadecanoyl-2-(9Z-octadecenoyl)-sn-glycero-3-phosphate + ADP + H(+) [RHEA:43416]
  1-eicosanoyl-2-(5Z,8Z,11Z,14Z)-eicosatetraenoyl-sn-glycerol + ATP = 1-eicosanoyl-2-(5Z,8Z,11Z,14Z)-eicosatetraenoyl-sn-glycero-3-phosphate + ADP + H(+) [RHEA:40331]
  1,2-di-(5Z,8Z,11Z,14Z)-eicosatetraenoyl-sn-glycerol + ATP = 1,2-di-(5Z,8Z,11Z,14Z)-eicosatetraenoyl-sn-glycero-3-phosphate + ADP + H(+) [RHEA:40351]
  1-hexadecanoyl-2-(5Z,8Z,11Z,14Z-eicosatetraenoyl)-sn-glycerol + ATP = 1-hexadecanoyl-2-(5Z,8Z,11Z,14Z-eicosatetraenoyl)-sn-glycero-3-phosphate + ADP + H(+) [RHEA:40335]
  1,2-ditetradecanoyl-sn-glycerol + ATP = 1,2-ditetradecanoyl-sn-glycero-3-phosphate + ADP + H(+) [RHEA:43444]
  1-octadecanoyl-2-(4Z,7Z,10Z,13Z,16Z,19Z-docosahexaenoyl)-sn-glycerol + ATP = 1-octadecanoyl-2-(4Z,7Z,10Z,13Z,16Z,19Z-docosahexaenoyl)-sn-glycero-3-phosphate + ADP + H(+) [RHEA:40359]
  1-(9Z-octadecenoyl)-2-hexadecanoyl-sn-glycerol + ATP = 1-(9Z)-octadecenoyl-2-hexadecanoyl-sn-glycero-3-phosphate + ADP + H(+) [RHEA:43420]
  1-octadecanoyl-2-(9Z-octadecenoyl)-sn-glycerol + ATP = 1-octadecanoyl-2-(9Z-octadecenoyl)-sn-glycero-3-phosphate + ADP + H(+) [RHEA:43424]
Member: diacylglycerol kinase (ATP) (EC 2.7.1.107); alkylglycerol kinase (EC 2.7.1.93). Genes: ENSMAMG00000003210.2 (A0A3Q3RMC9)
  a 1,2-diacyl-sn-glycerol + ATP = a 1,2-diacyl-sn-glycero-3-phosphate + ADP + H(+) [RHEA:10272]
  1,2-di-(9Z-octadecenoyl)-sn-glycerol + ATP = 1,2-di-(9Z-octadecenoyl)-sn-glycero-3-phosphate + ADP + H(+) [RHEA:40327]
  1-octadecanoyl-2-(5Z,8Z,11Z,14Z-eicosatetraenoyl)-sn-glycerol + ATP = 1-octadecanoyl-2-(5Z,8Z,11Z,14Z-eicosatetraenoyl)-sn-glycero-3-phosphate + ADP + H(+) [RHEA:40323]
  1,2-didecanoyl-sn-glycerol + ATP = 1,2-didecanoyl-sn-glycero-3-phosphate + ADP + H(+) [RHEA:43428]
  1-O-hexadecyl-2-acetyl-sn-glycerol + ATP = 1-O-hexadecyl-2-acetyl-sn-glycero-3-phosphate + ADP + H(+) [RHEA:41676]
  1-O-hexadecyl-sn-glycerol + ATP = 1-O-hexadecyl-sn-glycero-3-phosphate + ADP + H(+) [RHEA:41672]
  a 1-O-alkyl-sn-glycerol + ATP = a 1-O-alkyl-sn-glycero-3-phosphate + ADP + H(+) [RHEA:16937]
  1-O-alkyl-2-acyl-sn-glycerol + ATP = 1-O-alkyl-2-acyl-sn-glycero-3-phosphate + ADP + H(+) [RHEA:44072]
  1-O-hexadecyl-2-(9Z-octadecenoyl)-sn-glycerol + ATP = 1-O-hexadecyl-2-(9Z-octadecenoyl)-sn-glycero-3-phosphate + ADP + H(+) [RHEA:40407]
  1-O-hexadecyl-2-(5Z,8Z,11Z,14Z-eicosatetraenoyl)-sn-glycerol + ATP = 1-O-hexadecyl-2-(5Z,8Z,11Z,14Z-eicosatetraenoyl)-sn-glycero-3-phosphate + ADP + H(+) [RHEA:40403]
  1-hexadecanoyl-2-(9Z-octadecenoyl)-sn-glycerol + ATP = 1-hexadecanoyl-2-(9Z-octadecenoyl)-sn-glycero-3-phosphate + ADP + H(+) [RHEA:43416]
  1-eicosanoyl-2-(5Z,8Z,11Z,14Z)-eicosatetraenoyl-sn-glycerol + ATP = 1-eicosanoyl-2-(5Z,8Z,11Z,14Z)-eicosatetraenoyl-sn-glycero-3-phosphate + ADP + H(+) [RHEA:40331]
  1,2-di-(5Z,8Z,11Z,14Z)-eicosatetraenoyl-sn-glycerol + ATP = 1,2-di-(5Z,8Z,11Z,14Z)-eicosatetraenoyl-sn-glycero-3-phosphate + ADP + H(+) [RHEA:40351]
  1-hexadecanoyl-2-(5Z,8Z,11Z,14Z-eicosatetraenoyl)-sn-glycerol + ATP = 1-hexadecanoyl-2-(5Z,8Z,11Z,14Z-eicosatetraenoyl)-sn-glycero-3-phosphate + ADP + H(+) [RHEA:40335]
  1,2-ditetradecanoyl-sn-glycerol + ATP = 1,2-ditetradecanoyl-sn-glycero-3-phosphate + ADP + H(+) [RHEA:43444]
  1-octadecanoyl-2-(9Z-octadecenoyl)-sn-glycerol + ATP = 1-octadecanoyl-2-(9Z-octadecenoyl)-sn-glycero-3-phosphate + ADP + H(+) [RHEA:43424]
  1-(9Z-octadecenoyl)-2-hexadecanoyl-sn-glycerol + ATP = 1-(9Z)-octadecenoyl-2-hexadecanoyl-sn-glycero-3-phosphate + ADP + H(+) [RHEA:43420]
  1-octadecanoyl-2-(4Z,7Z,10Z,13Z,16Z,19Z-docosahexaenoyl)-sn-glycerol + ATP = 1-octadecanoyl-2-(4Z,7Z,10Z,13Z,16Z,19Z-docosahexaenoyl)-sn-glycero-3-phosphate + ADP + H(+) [RHEA:40359]
Member: diacylglycerol kinase (ATP) (EC 2.7.1.107); alkylglycerol kinase (EC 2.7.1.93). Genes: ENSMAMG00000001919.2 (A0A7N8XR16)
  a 1,2-diacyl-sn-glycerol + ATP = a 1,2-diacyl-sn-glycero-3-phosphate + ADP + H(+) [RHEA:10272]
  1,2-di-(9Z-octadecenoyl)-sn-glycerol + ATP = 1,2-di-(9Z-octadecenoyl)-sn-glycero-3-phosphate + ADP + H(+) [RHEA:40327]
  1-octadecanoyl-2-(5Z,8Z,11Z,14Z-eicosatetraenoyl)-sn-glycerol + ATP = 1-octadecanoyl-2-(5Z,8Z,11Z,14Z-eicosatetraenoyl)-sn-glycero-3-phosphate + ADP + H(+) [RHEA:40323]
  1,2-didecanoyl-sn-glycerol + ATP = 1,2-didecanoyl-sn-glycero-3-phosphate + ADP + H(+) [RHEA:43428]
  1-O-alkyl-2-acyl-sn-glycerol + ATP = 1-O-alkyl-2-acyl-sn-glycero-3-phosphate + ADP + H(+) [RHEA:44072]
  a 1-O-alkyl-sn-glycerol + ATP = a 1-O-alkyl-sn-glycero-3-phosphate + ADP + H(+) [RHEA:16937]
  1-O-hexadecyl-sn-glycerol + ATP = 1-O-hexadecyl-sn-glycero-3-phosphate + ADP + H(+) [RHEA:41672]
  1-O-hexadecyl-2-acetyl-sn-glycerol + ATP = 1-O-hexadecyl-2-acetyl-sn-glycero-3-phosphate + ADP + H(+) [RHEA:41676]
  1-O-hexadecyl-2-(5Z,8Z,11Z,14Z-eicosatetraenoyl)-sn-glycerol + ATP = 1-O-hexadecyl-2-(5Z,8Z,11Z,14Z-eicosatetraenoyl)-sn-glycero-3-phosphate + ADP + H(+) [RHEA:40403]
  1-hexadecanoyl-2-(9Z-octadecenoyl)-sn-glycerol + ATP = 1-hexadecanoyl-2-(9Z-octadecenoyl)-sn-glycero-3-phosphate + ADP + H(+) [RHEA:43416]
  1-O-hexadecyl-2-(9Z-octadecenoyl)-sn-glycerol + ATP = 1-O-hexadecyl-2-(9Z-octadecenoyl)-sn-glycero-3-phosphate + ADP + H(+) [RHEA:40407]
  1,2-dihexadecanoyl-sn-glycerol + ATP = 1,2-dihexadecanoyl-sn-glycero-3-phosphate + ADP + H(+) [RHEA:63324]
  2-(9Z-octadecenoyl)-glycerol + ATP = 2-(9Z-octadecenoyl)-sn-glycero-3-phosphate + ADP + H(+) [RHEA:63328]
